Organism: Canis lupus familiaris

Ligands in cell-cell communication lists:
1. CCL14: listed by ConnectomeDB2025; inferred from the human pair; PMID 11085751, 9687537
2. CCL16: listed by ConnectomeDB2025; inferred from the human pair; PMID 10910894, 11470772
3. CCL2 (C-C motif chemokine 2): listed by ConnectomeDB2025; inferred from the human pair; PMID 7679328
4. CCL23: listed by ConnectomeDB2025; inferred from the human pair; PMID 9346309, 10660125, 12381680, 9558365, 9886417
5. CCL26 (C-C motif chemokine 26): listed by ConnectomeDB2025; inferred from the human pair; PMID 15039444
6. CCL4 (C-C motif chemokine 4): listed by ConnectomeDB2025; inferred from the human pair; PMID 12381680
7. CCL5 (C-C motif chemokine 5): listed by ConnectomeDB2025; inferred from the human pair; PMID 11116158, 12270118, 14637022, 9289016, 9624164
8. CCL7: listed by ConnectomeDB2025; inferred from the human pair; PMID 7545673, 8530354
9. CCL8 (C-C motif chemokine 8): listed by ConnectomeDB2025; inferred from the human pair; PMID 9115216
10. LOC480600: listed by ConnectomeDB2025; inferred from the human pair; PMID 11170631, 12381680, 9624164

Receptor: CCR1